A KEGG organism pathway
Organism: Jeotgalibaca ciconiae (Prokaryotes > Bacteria > Bacilli > Jeotgalibaca)
Derived from the reference map by orthology, which does not show that the pathway is active here.

Genes:
  EJN90_11745: 5-formyltetrahydrofolate cyclo-ligase [K01934; EC 6.3.3.2]
  EJN90_12305: dihydrofolate reductase [K00287; EC 1.5.1.3]
  EJN90_00470: serine hydroxymethyltransferase [K00600; EC 2.1.2.1]
  EJN90_12300: thymidylate synthase [K00560; EC 2.1.1.45]

The pathway described above: Folate transport and metabolism - Jeotgalibaca ciconiae
KEGG pathway jeh04981
Class: Organismal Systems > Digestive system
